LPS core biosynthesis in Kerstersia gyiorum

Class: Bacterial outer membrane biogenesis. Proteins placed by automatic annotation (unreviewed entries).

Member: lipid IVA 3-deoxy-D-manno-octulosonic acid transferase (EC 2.4.99.12). Genes: AAV32_03625 (A0A171KX97)
  lipid IVA (E. coli) + CMP-3-deoxy-beta-D-manno-octulosonate = alpha-Kdo-(2->6)-lipid IVA (E. coli) + CMP + H(+) [RHEA:28066]
